NAD(+) biosynthesis in Neosynechococcus sphagnicola sy1

Class: Cofactor biosynthesis. Proteins placed by automatic annotation (unreviewed entries).

Sub-pathway: nicotinate D-ribonucleotide from nicotinate
Step 1 of 1: nicotinate phosphoribosyltransferase (EC 6.3.4.21). Genes: DO97_06040 (A0A098TNR6)
  5-phospho-alpha-D-ribose 1-diphosphate + nicotinate + ATP + H2O = nicotinate beta-D-ribonucleotide + ADP + phosphate + diphosphate [RHEA:36163]

Sub-pathway: quinolinate from iminoaspartate
Step 1 of 1: quinolinate synthase (EC 2.5.1.72). Genes: nadA (DO97_16755, A0A098TP31)
  iminosuccinate + dihydroxyacetone phosphate = quinolinate + phosphate + 2 H2O + H(+) [RHEA:25888]

Sub-pathway: nicotinate D-ribonucleotide from quinolinate
Step 1 of 1: nicotinate-nucleotide diphosphorylase (carboxylating) (EC 2.4.2.19). Genes: DO97_16740 (A0A098TMS0)
  nicotinate beta-D-ribonucleotide + CO2 + diphosphate = quinolinate + 5-phospho-alpha-D-ribose 1-diphosphate + 2 H(+) [RHEA:12733]

Sub-pathway: deamido-NAD(+) from nicotinate D-ribonucleotide
Step 1 of 1: nicotinate-nucleotide adenylyltransferase (EC 2.7.7.18). Genes: nadD (DO97_03120, A0A098TMF1), nadD (DO97_06035, A0A098TNJ6)
  nicotinate beta-D-ribonucleotide + ATP + H(+) = deamido-NAD(+) + diphosphate [RHEA:22860]

Sub-pathway: NAD(+) from deamido-NAD(+) (L-Gln route)
Step 1 of 1: NAD(+) synthase (glutamine-hydrolyzing) (EC 6.3.5.1). Genes: nadE (DO97_01785, A0A098TQK1)
  deamido-NAD(+) + L-glutamine + ATP + H2O = L-glutamate + AMP + diphosphate + NAD(+) + H(+) [RHEA:24384]
